salvage pathways of pyrimidine deoxyribonucleotides

Organism: Listeria monocytogenes 10403S
Source: 10403s_RastCyc 1.0.2.1
This pathway was predicted computationally in this organism.

Reaction steps:
1. H2O + deoxycytidine => deoxyuridine + ammonia (EC 3.5.4.14; CYTIDEAM-RXN)
   no enzyme is linked to this step in the database
2. phosphate + deoxyuridine => deoxyribose 1-phosphate + uracil (EC 2.4.2.3, 2.4.2.2; URA-PHOSPH-RXN)
   enzyme: uracil phosphorylase, encoded by LMRG_01141; evidence: computational, PMID 15189570
3. deoxyribose 1-phosphate + thymine <=> phosphate + thymidine (EC 2.4.2.4; THYM-PHOSPH-RXN)
   enzyme: thymidine phosphorylase, encoded by LMRG_01141; evidence: computational, PMID 15189570
4. thymidine + ATP => H+ + dTMP + ADP (EC 2.7.1.21; THYKI-RXN)
   enzyme: Thymidine kinase (EC 2.7.1.21), encoded by LMRG_01703
5. deoxyuridine + ATP => H+ + dUMP + ADP (EC 2.7.1.21; DURIDKI-RXN)
   enzyme: Thymidine kinase (EC 2.7.1.21), encoded by LMRG_01703
   follows step 1

Genes (2): LMRG_01141, LMRG_01703

Identifier: PWY0-181
Synonyms: deoxypyrimidine nucleotide/nucleoside metabolism
Pathway class: Pyrimidine Nucleotides Salvage
Linked pathways: dTMP -> pyrimidine deoxyribonucleotides de novo biosynthesis I; dUMP -> pyrimidine deoxyribonucleotides de novo biosynthesis I
Evidence: computational
